# Solute transport > primary active transport > V-type ATPase complex > membrane V0 subcomplex

Organism: Phyllostachys edulis
Source: MapMan bin assignment (PLAZA 5.0)

Solute transport > primary active transport > V-type ATPase complex > membrane V0 subcomplex > subunit a (4):
PH02Gene23827, PH02Gene30255, PH02Gene04941, PH02Gene14113

Solute transport > primary active transport > V-type ATPase complex > membrane V0 subcomplex > subunit c (14):
- PH02Gene25753
- PH02Gene48014
- PH02Gene07438
- PH02Gene17726
- PH02Gene28861
- PH02Gene46857
- PH02Gene43165
- PH02Gene48534
- PH02Gene06844
- PH02Gene20480
- PH02Gene35248
- PH02Gene30667
- PH02Gene06595
- PH02Gene36332

Solute transport > primary active transport > V-type ATPase complex > membrane V0 subcomplex > subunit d (2):
PH02Gene11979, PH02Gene24549

Solute transport > primary active transport > V-type ATPase complex > membrane V0 subcomplex > subunit e (2):
- PH02Gene45900
- PH02Gene14458

Identifier: 24.1.1.1
Parent bin: Solute transport > primary active transport > V-type ATPase complex
Child terms with annotated genes: Solute transport > primary active transport > V-type ATPase complex > membrane V0 subcomplex > subunit a (4); Solute transport > primary active transport > V-type ATPase complex > membrane V0 subcomplex > subunit c (14); Solute transport > primary active transport > V-type ATPase complex > membrane V0 subcomplex > subunit d (2); Solute transport > primary active transport > V-type ATPase complex > membrane V0 subcomplex > subunit e (2)
